Molybdopterin biosynthesis in Trichinella pseudospiralis

Class: Cofactor biosynthesis. Proteins placed by automatic annotation (unreviewed entries).

Member: molybdopterin molybdotransferase (EC 2.10.1.1); molybdopterin adenylyltransferase (EC 2.7.7.75). Genes: cin (T4D_3106, A0A0V1FGV6), cin (T4B_13910, A0A0V1J3A4)
  adenylyl-molybdopterin + molybdate = Mo-molybdopterin + AMP + H(+) [RHEA:35047]
  molybdopterin + ATP + H(+) = adenylyl-molybdopterin + diphosphate [RHEA:31331]
Member: cyclic pyranopterin monophosphate synthase (EC 4.6.1.17). Genes: Mocs1 (T4D_4283, A0A0V1FLQ8)
  (8S)-3',8-cyclo-7,8-dihydroguanosine 5'-triphosphate = cyclic pyranopterin phosphate + diphosphate [RHEA:49580]
Member: cyclic pyranopterin monophosphate synthase (EC 4.6.1.17); GTP 3',8-cyclase (EC 4.1.99.22). Genes: Mocs1 (T4B_13165, A0A0V1DYJ8)
  (8S)-3',8-cyclo-7,8-dihydroguanosine 5'-triphosphate = cyclic pyranopterin phosphate + diphosphate [RHEA:49580]
  GTP + AH2 + S-adenosyl-L-methionine = (8S)-3',8-cyclo-7,8-dihydroguanosine 5'-triphosphate + 5'-deoxyadenosine + L-methionine + A + H(+) [RHEA:49576]
